Organism: Equus caballus

Receptors in cell-cell communication lists:
- BDKRB2: listed by ConnectomeDB2025; inferred from the human pair; PMID 10748135

Ligand: ACE